# Shigellosis - Arsenophonus apicola ArsBeeUS
KEGG pathway aet05131
Organism: Arsenophonus apicola ArsBeeUS (Prokaryotes > Bacteria > Enterobacteria > Arsenophonus)
Derived from the reference map by orthology, which does not show that the pathway is active here.
Only part of this genome's gene assignments is listed here.
Class: Human Diseases > Infectious disease: bacterial

Genes:
LDL57_09560: flagellin FliC [K02406]
LDL57_09565: FliC/FljB family flagellin [K02406]
LDL57_01660: EscF/YscF/HrpA family type III secretion system needle major subunit [K03221]
ssaG (LDL57_02050): type III secretion system needle protein SsaG [K03221]
sctF (LDL57_02845): type III secretion system needle filament subunit SctF [K03221]
sctF (LDL57_11360): type III secretion system needle filament subunit SctF [K03221]
LDL57_03275: type 1 fimbrial protein [K07345]
LDL57_03290: type 1 fimbrial protein [K07345]
LDL57_08065: type 1 fimbrial protein [K07345]
LDL57_08070: fimbrial protein [K07345]
LDL57_08085: fimbrial protein [K07345]
LDL57_14220: type 1 fimbrial protein [K07345]
LDL57_15325: type 1 fimbrial protein [K07345]
sctE (LDL57_02880): invasin B [K13285]
LDL57_01560: IpaD/SipD/SspD family type III secretion system needle tip protein [K13287]
LDL57_02865: IpaD/SipD/SspD family type III secretion system needle tip protein [K13287]
sctI (LDL57_01665): type III secretion system inner rod subunit SctI [K22487]
sctI (LDL57_02840): type III secretion system inner rod subunit SctI [K22487]
